Mureine biosynthesis in Candidatus Aenigmarchaeota archaeon

Genome GCA_016432325.1 (Other_Archaea); 1 of 11 orthologous groups present.

- Rfe, UDP-N-acetylmuramyl pentapeptide phosphotransferase/UDP-N-acetylglucosamine-1-phosphate transferase (COG0472; EC 2.7.8.13): HYS81_02310 (QQG40219.1, 335 aa)
  UDP-N-acetyl-alpha-D-muramoyl-L-alanyl-gamma-D-glutamyl-L-lysyl-D-alanyl-D-alanine + di-trans,octa-cis-undecaprenyl phosphate = Mur2Ac(oyl-L-Ala-gamma-D-Glu-L-Lys-D-Ala-D-Ala)-di-trans,octa-cis-undecaprenyl diphosphate + UMP
Not found in this genome: MurA (COG0766), MurB (COG0812), MurC (COG0773), MurD (COG0771), MurE (COG0769), MurF (COG0770), MurG (COG0707), MurI (COG0796), DdlA (COG1181), Alr (COG0787)
